Gut microbiome atlas model msp_0382: Reactions with no subsystem (part 3 of 3)
Organism: unclassified Lachnospiraceae (metagenomic species pangenome msp_0382)
481 reactions.

reaction | equation | compartment | EC | gene rule | PMID
3-oxoacyl-[acyl-carrier-protein] reductase (n-C18:0) | NADPH + H+ + 3-Oxooctadecanoyl-[acyl-carrier protein] → NADP + R-3-Hydroxyoctadecanoyl-acyl-carrierprotein- | cytosol | 1.1.1.100 | - | -
3-oxoacyl-[acyl-carrier-protein] reductase (n-C18:1) | NADPH + H+ + 3-oxo-cis-vacc-11-enoyl-[acyl-carrier protein] → NADP + (R)-3-hydroxy-cis-vacc-11-enoyl-[acyl-carrier protein] | cytosol | 1.1.1.100 | - | -
3-oxoacyl-[acyl-carrier-protein] reductase (n-C4:0) | NADPH + H+ + Acetoacetyl-ACP → NADP + (R)-3-Hydroxyacyl-[acyl-carrier protein] | cytosol | 1.1.1.100 | - | -
Arbutin 6-phosphate glucohydrolase | H2O + Arbutin-6P → D-glucose-6-phosphate + Quinol | cytosol | 3.2.1.86 | - | -
diacylglycerol kinase (n-C12:0) | ATP + 1,2-Diacyl-sn-glycerol didodecanoyl → ADP + 1,2-didodecanoyl-sn-glycerol 3-phosphate | cytosol | 2.7.1.107 | - | -
diacylglycerol kinase (n-C14:0) | ATP + 1,2-Diacyl-sn-glycerol ditetradecanoyl → ADP + 1,2-ditetradecanoyl-sn-glycerol 3-phosphate | cytosol | 2.7.1.107 | - | -
diacylglycerol kinase (n-C14:1) | ATP + 1,2-Diacyl-sn-glycerol ditetradec-7-enoyl → ADP + 1,2-ditetradec-7-enoyl-sn-glycerol 3-phosphate | cytosol | 2.7.1.107 | - | -
diacylglycerol kinase (n-C16:0) | ATP + 1,2-Diacyl-sn-glycerol dihexadecanoyl → ADP + 1,2-dihexadecanoyl-sn-glycerol 3-phosphate | cytosol | 2.7.1.107 | - | -
diacylglycerol kinase (n-C16:1) | ATP + 1,2-Diacyl-sn-glycerol dihexadec-9-enoyl → ADP + 1,2-dihexadec-9-enoyl-sn-glycerol 3-phosphate | cytosol | 2.7.1.107 | - | -
diacylglycerol kinase (n-C18:0) | ATP + 1,2-Diacyl-sn-glycerol dioctadecanoyl → ADP + 1,2-dioctadecanoyl-sn-glycerol 3-phosphate | cytosol | 2.7.1.107 | - | -
diacylglycerol kinase (n-C18:1) | ATP + 1,2-Diacyl-sn-glycerol dioctadec-11-enoyl → ADP + 1,2-dioctadec-11-enoyl-sn-glycerol 3-phosphate | cytosol | 2.7.1.107 | - | -
enoyl-[acyl-carrier-protein] reductase (NADH) (n-C12:1) | NADH + H+ + trans-3-cis-5-dodecenoyl-[acyl-carrier protein] → NAD + cis-dodec-5-enoyl-[acyl-carrier protein] | cytosol | 1.3.1.9 | - | -
enoyl-[acyl-carrier-protein] reductase (NADH) (n-C14:1) | NADH + H+ + trans-3-cis-7-myristoleoyl-[acyl-carrier protein] → NAD + Tetradecenoyl-ACP | cytosol | 1.3.1.9 | - | -
enoyl-[acyl-carrier-protein] reductase (NADH) (n-C16:1) | NADH + H+ + trans-3-cis-9-palmitoleoyl-[acyl-carrier protein] → NAD + Hexadecenoyl-ACP | cytosol | 1.3.1.9 | - | -
enoyl-[acyl-carrier-protein] reductase (NADH) (n-C18:0) | NADH + H+ + trans-octadec-2-enoyl-[acyl-carrier protein] → NAD + Octadecanoyl-ACP | cytosol | 1.3.1.9 | - | -
enoyl-[acyl-carrier-protein] reductase (NADH) (n-C18:1) | NADH + H+ + trans-3-cis-11-vacceoyl-[acyl-carrier protein] → NAD + Octadecenoyl-ACP | cytosol | 1.3.1.9 | - | -
3-hydroxyacyl-CoA dehydratase (3-hydroxyoctadecanoyl-CoA) | H2O + (2E)-Octadecenoyl-CoA → (S)-3-Hydroxyoctadecanoyl-CoA | cytosol | 4.2.1.17 | - | -
fatty-acid-CoA ligase (decanoate transport via vectoral Co-A coupling) | ATP + CoA + H+ + Decanoate → PPi + AMP + Decanoyl-CoA | cytosol | 6.2.1.3 | - | -
fatty-acid-CoA ligase (hexanoate transport via vectoral Co-A coupling) | ATP + CoA + H+ + Hexanoate → PPi + AMP + Hexanoyl-CoA | cytosol | 6.2.1.3 | - | -
fatty-acid-CoA ligase (octanoate transport via vectoral Co-A coupling) | ATP + CoA + H+ + octanoate → PPi + AMP + Octanoyl-CoA | cytosol | 6.2.1.3 | - | -
Glycerophosphodiester phosphodiesterase (Glycerophosphoserine) | H2O + Glycerophosphoserine → L-Serine + Glycerol-3-phosphate | cytosol | 3.1.4.46 | - | -
Lysophospholipase L1 (2-acylglycerophosphoethanolamine, n-C12:0) (periplasm) | H2O + 1-Acyl-sn-glycero-3-phosphoethanolamine dodecanoyl → H+ + Glycerophosphoethanolamine + ddca | cytosol | 3.1.1.5 | - | -
Lysophospholipase L1 (2-acylglycerophosphoethanolamine, n-C14:0) (periplasm) | H2O + 1-Acyl-sn-glycero-3-phosphoethanolamine tetradecanoyl → H+ + Glycerophosphoethanolamine + Myristic acid | cytosol | 3.1.1.5 | - | -
Lysophospholipase L1 (2-acylglycerophosphoethanolamine, n-C14:1) (periplasm) | H2O + 1-Acyl-sn-glycero-3-phosphoethanolamine tetradec-7-enoyl → H+ + Glycerophosphoethanolamine + tetradecenoate | cytosol | 3.1.1.5 | - | -
Lysophospholipase L1 (2-acylglycerophosphoethanolamine, n-C16:0) (periplasm) | H2O + 1-Acyl-sn-glycero-3-phosphoethanolamine hexadecanoyl → H+ + Palmitate + Glycerophosphoethanolamine | cytosol | 3.1.1.5 | - | -
Lysophospholipase L1 (2-acylglycerophosphoethanolamine, n-C16:1) (periplasm) | H2O + 1-Acyl-sn-glycero-3-phosphoethanolamine hexadec-9-enoyl → H+ + Glycerophosphoethanolamine + hexadecenoate | cytosol | 3.1.1.5 | - | -
Lysophospholipase L1 (2-acylglycerophosphoethanolamine, n-C18:0) (periplasm) | H2O + H+ + L-2-Lysophosphatidylethanolamine → Glycerophosphoethanolamine + ocdca | cytosol | 3.1.1.5 | - | -
Lysophospholipase L1 (2-acylglycerophosphoethanolamine, n-C18:1) (periplasm) | H2O + L-2-Lysophosphatidylethanolamine → H+ + Glycerophosphoethanolamine + octadecenoate | cytosol | 3.1.1.5 | - | -
Lysophospholipase L1 (2-acylglycerophosphoglycerol, n-C12:0) (periplasm) | H2O + 1-Acyl-sn-glycero-3-phosphoglycerol dodecanoyl → H+ + ddca + Glycerophosphoglycerol | cytosol | 3.1.1.5 | - | -
Glycerophosphodiester phosphodiesterase (Glycerophosphoglycerol) | H2O + Glycerophosphoglycerol → Glycerol-3-phosphate + Glycerol | cytosol | 3.1.4.46 | - | -
Lysophospholipase L1 (2-acylglycerophosphoglycerol, n-C14:0) (periplasm) | H2O + 1-Acyl-sn-glycero-3-phosphoglycerol tetradecanoyl → H+ + Glycerophosphoglycerol + Myristic acid | cytosol | 3.1.1.5 | - | -
Lysophospholipase L1 (2-acylglycerophosphoglycerol, n-C14:1) (periplasm) | H2O + 1-Acyl-sn-glycero-3-phosphoglycerol tetradec-7-enoyl → H+ + Glycerophosphoglycerol + tetradecenoate | cytosol | 3.1.1.5 | - | -
Lysophospholipase L1 (2-acylglycerophosphoglycerol, n-C16:0) (periplasm) | H2O + 1-Acyl-sn-glycero-3-phosphoglycerol hexadecanoyl → H+ + Palmitate + Glycerophosphoglycerol | cytosol | 3.1.1.5 | - | -
Lysophospholipase L1 (2-acylglycerophosphoglycerol, n-C16:1) (periplasm) | H2O + 1-Acyl-sn-glycero-3-phosphoglycerol hexadec-9-enoyl → H+ + Glycerophosphoglycerol + hexadecenoate | cytosol | 3.1.1.5 | - | -
Lysophospholipase L1 (2-acylglycerophosphoglycerol, n-C18:0) (periplasm) | H2O + 1-Acyl-sn-glycero-3-phosphoglycerol octadecanoyl → H+ + ocdca + Glycerophosphoglycerol | cytosol | 3.1.1.5 | - | -
Lysophospholipase L1 (2-acylglycerophosphoglycerol, n-C18:1) (periplasm) | H2O + 1-Acyl-sn-glycero-3-phosphoglycerol octadec-11-enoyl → H+ + Glycerophosphoglycerol + octadecenoate | cytosol | 3.1.1.5 | - | -
Lysophospholipase L2 (2-acylglycerophosphotidate, n-C12:0) | H2O + 2-dodecanoyl-sn-glycerol 3-phosphate → H+ + Glycerol-3-phosphate + ddca | cytosol | 3.1.1.5 | - | -
Lysophospholipase L2 (2-acylglycerophosphotidate, n-C14:0) | H2O + 2-tetradecanoyl-sn-glycerol 3-phosphate → H+ + Glycerol-3-phosphate + Myristic acid | cytosol | 3.1.1.5 | - | -
Lysophospholipase L2 (2-acylglycerophosphotidate, n-C14:1) | H2O + 2-tetradec-7-enoyl-sn-glycerol 3-phosphate → H+ + Glycerol-3-phosphate + tetradecenoate | cytosol | 3.1.1.5 | - | -
Lysophospholipase L2 (2-acylglycerophosphotidate, n-C16:0) | H2O + 2-hexadecanoyl-sn-glycerol 3-phosphate → H+ + Glycerol-3-phosphate + Palmitate | cytosol | 3.1.1.5 | - | -
Lysophospholipase L2 (2-acylglycerophosphotidate, n-C16:1) | H2O + 2-hexadec-9-enoyl-sn-glycerol 3-phosphate → H+ + Glycerol-3-phosphate + hexadecenoate | cytosol | 3.1.1.5 | - | -
Lysophospholipase L2 (2-acylglycerophosphotidate, n-C18:0) | H2O + 2-octadecanoyl-sn-glycerol 3-phosphate → H+ + Glycerol-3-phosphate + ocdca | cytosol | 3.1.1.5 | - | -
Lysophospholipase L2 (2-acylglycerophosphotidate, n-C18:1) | H2O + 2-octadec-11-enoyl-sn-glycerol 3-phosphate → H+ + Glycerol-3-phosphate + octadecenoate | cytosol | 3.1.1.5 | - | -
Lysophospholipase L2 (2-acylglycerophosphoethanolamine, n-C12:0) | H2O + 2-Acyl-sn-glycero-3-phosphoethanolamine dodecanoyl → H+ + Glycerophosphoethanolamine + ddca | cytosol | 3.1.1.5 | - | -
Lysophospholipase L2 (2-acylglycerophosphoethanolamine, n-C14:0) | H2O + 2-Acyl-sn-glycero-3-phosphoethanolamine tetradecanoyl → H+ + Glycerophosphoethanolamine + Myristic acid | cytosol | 3.1.1.5 | - | -
Lysophospholipase L2 (2-acylglycerophosphoethanolamine, n-C14:1) | H2O + 2-Acyl-sn-glycero-3-phosphoethanolamine tetradec-7-enoyl → H+ + Glycerophosphoethanolamine + tetradecenoate | cytosol | 3.1.1.5 | - | -
Lysophospholipase L2 (2-acylglycerophosphoethanolamine, n-C16:0) | H2O + 2-Acyl-sn-glycero-3-phosphoethanolamine (n-C16:0) → H+ + Palmitate + Glycerophosphoethanolamine | cytosol | 3.1.1.5 | - | -
Lysophospholipase L2 (2-acylglycerophosphoethanolamine, n-C16:1) | H2O + 2-Acyl-sn-glycero-3-phosphoethanolamine hexadec-9-enoyl → H+ + Glycerophosphoethanolamine + hexadecenoate | cytosol | 3.1.1.5 | - | -
Lysophospholipase L2 (2-acylglycerophosphoethanolamine, n-C18:0) | H2O + 2-Acyl-sn-glycero-3-phosphoethanolamine (n-C18:0) → H+ + Glycerophosphoethanolamine + ocdca | cytosol | 3.1.1.5 | - | -
Lysophospholipase L2 (2-acylglycerophosphoethanolamine, n-C18:1) | H2O + 2-Acyl-sn-glycero-3-phosphoethanolamine octadec-11-enoyl → H+ + Glycerophosphoethanolamine + octadecenoate | cytosol | 3.1.1.5 | - | -
Lysophospholipase L2 (2-acylglycerophosphoglycerol, n-C12:0) | H2O + 2-Acyl-sn-glycero-3-phosphoglycerol dodecanoyl → H+ + ddca + Glycerophosphoglycerol | cytosol | 3.1.1.5 | - | -
Lysophospholipase L2 (2-acylglycerophosphoglycerol, n-C14:0) | H2O + 2-Acyl-sn-glycero-3-phosphoglycerol tetradecanoyl → H+ + Glycerophosphoglycerol + Myristic acid | cytosol | 3.1.1.5 | - | -
Lysophospholipase L2 (2-acylglycerophosphoglycerol, n-C14:1) | H2O + 2-Acyl-sn-glycero-3-phosphoglycerol tetradec-7-enoyl → H+ + Glycerophosphoglycerol + tetradecenoate | cytosol | 3.1.1.5 | - | -
Lysophospholipase L2 (2-acylglycerophosphoglycerol, n-C16:0) | H2O + 2-Acyl-sn-glycero-3-phosphoglycerol hexadecanoyl → H+ + Palmitate + Glycerophosphoglycerol | cytosol | 3.1.1.5 | - | -
Lysophospholipase L2 (2-acylglycerophosphoglycerol, n-C16:1) | H2O + 2-Acyl-sn-glycero-3-phosphoglycerol hexadec-9-enoyl → H+ + Glycerophosphoglycerol + hexadecenoate | cytosol | 3.1.1.5 | - | -
Lysophospholipase L2 (2-acylglycerophosphoglycerol, n-C18:0) | H2O + 2-Acyl-sn-glycero-3-phosphoglycerol octadecanoyl → H+ + ocdca + Glycerophosphoglycerol | cytosol | 3.1.1.5 | - | -
Lysophospholipase L2 (2-acylglycerophosphoglycerol, n-C18:1) | H2O + 2-Acyl-sn-glycero-3-phosphoglycerol octadec-11-enoyl → H+ + Glycerophosphoglycerol + octadecenoate | cytosol | 3.1.1.5 | - | -
Lysyl-tRNA synthetase | ATP + L-Lysine + H+ + tRNA(Lys) → PPi + AMP + L-Lysine-tRNA (Lys) | cytosol | 6.1.1.6 | - | -
murein L,D-carboxypeptidase (murein5px4p) (periplasm) | H2O + two disacharide linked murein units, pentapeptide crosslinked tetrapeptide (A2pm->D-ala) (middle of chain) ⇌ Ala-Ala + two disacharide linked murein units, tripeptide crosslinked tetrapeptide (A2pm->D-ala) (middle of chain) | cytosol | 3.4.17.13 | - | -
murein L,D-carboxypeptidase (murein5p5p) (periplasm) | H2O + two linked disacharide pentapeptide murein units (uncrosslinked, middle of chain) ⇌ Ala-Ala + two linked disacharide pentapeptide and tripeptide murein units (uncrosslinked, middle of chain) | cytosol | 3.4.17.13 | - | -
murein L,D-carboxypeptidase (murein5px3p) (periplasm) | H2O + two disacharide linked murein units, pentapeptide corsslinked tripeptide (A2pm->A2pm) (middle of chain) ⇌ Ala-Ala + two disacharide linked murein units, tripeptide crosslinked tripeptide (A2pm->A2pm) (middle of chain) | cytosol | 3.4.17.13 | - | -
5'-nucleotidase (dIMP) | H2O + dIMP → Phosphate + H+ + Deoxyinosine | cytosol | 3.1.3.5 | - | -
Nucleoside triphosphate tripolyhydrolase | H2O + GTP → H+ + Guanosine + Triphosphate | cytosol | 3.1.5.1 | - | -
phosphoadenylyl-sulfate reductase (glutaredoxin) | 3-phosphoadenylylsulfate + glutaredoxin (reduced) → Adenosine 3-5-bisphosphate + Sulfite + glutaredoxin (oxidized) | cytosol | 1.8.4.8 | - | -
Adenosine 3',5'-bisphosphate 3'(2')-phosphohydrolase | H2O + Adenosine 3-5-bisphosphate → Phosphate + AMP + H+ | cytosol | 3.1.3.7 | - | -
polyphosphate kinase | ATP + Phosphate + H+ ⇌ ADP + PPi | cytosol | 2.7.4.1 | - | -
UDP-N-acetyl-D-glucosamine pyrophosphohydrolase (periplasm) | H2O + UDP-N-acetylglucosamine → UMP + N-Acetyl-D-glucosamine1-phosphate | cytosol | 3.6.1.45 | - | -
N-acetyl-D-glucosamine 1-phosphatase (periplasm) | H2O + N-Acetyl-D-glucosamine1-phosphate → Phosphate + H+ + N-Acetyl-D-glucosamine | cytosol | 3.1.3.10 | - | -
UDPgalactose pyrophosphohydrolase | H2O + UDP-galactose → UMP + D-Galactose 1-phosphate | cytosol | 3.6.1.45 | - | -
UDP-D-glucuronate pyrophosphohydrolase (periplasm) | H2O + UDPglucuronate → UMP + D-Glucuronate 1-phosphate | cytosol | 3.6.1.45 | - | -
L-sorbitol dehydrogenase (L-sorbose-producing) | NADH + H+ + L-Sorbose → NAD + D-Gulitol | cytosol | 1.1.1.14 | - | -
1,4-alpha-glucan branching enzyme | Amylose ⇌ Glycogen | cytosol | 2.4.1.18 | - | -
cpd00155 phosphorylase | Phosphate + H+ + Glycogen ⇌ Glucose-1-phosphate + glycogen(n-1) | cytosol | 2.4.1.1 | - | -
glycogen phosphorylase | Phosphate + H+ + branching glycogen ⇌ Glucose-1-phosphate + glycogen(n-1)branch | cytosol | 2.4.1.1 | - | -
glycogen synthase (ADPGlc) | ADPglucose + glycogen(n-1) ⇌ ADP + Glycogen | cytosol | 2.4.1.21 | - | -
1,4-alpha-glucan branching enzyme (glycogen -> bglycogen) | Glycogen ⇌ branching glycogen | cytosol | 2.4.1.18 | - | -
glycogen synthase (UDPGlc) | UDP-glucose + glycogen(n-1) ⇌ UDP + Glycogen | cytosol | 2.4.1.11 | - | -
glutamate-5-semialdehyde dehydrogenase | NADH + L-Glutamyl 5-phosphate ⇌ NAD + Phosphate + L-Glutamate5-semialdehyde | cytosol | 1.2.1.41 | - | -
fatty-acid--CoA ligase (n-C26:0), peroxisomal | ATP + CoA + H+ + hexacosanoate → PPi + AMP + Hexacosanoyl-CoA | cytosol | 6.2.1.3 | - | -
fatty-acid--CoA ligase (n-C24:0), peroxisomal | ATP + CoA + H+ + tetracosanoate → PPi + AMP + Lignoceroyl-CoA | cytosol | 6.2.1.3 | - | -
fatty-acid--CoA ligase (octadecynoate) | ATP + CoA + H+ + octadecynoate → PPi + AMP + Octadecynoyl-CoA | cytosol | 6.2.1.3 | - | -
3-hydroxyacyl-CoA dehydratase (3-hydroxyhexacosyl-CoA), peroxisomal | H2O + trans-Hexacos-2-enoyl-CoA ⇌ (S)-3-Hydroxyhexacosyl-CoA | cytosol | 4.2.1.17 | - | -
C-3 sterol dehydrogenase (zymosterol) | NAD + zymosterol intermediate 1 ⇌ NADH + CO2 + zymosterol intermediate 2 | cytosol | 5.3.3.1 | - | -
C-3 sterol dehydrogenase (4-methylzymosterol) | NAD + intermediate-methylzymosterol-I ⇌ NADH + CO2 + intermediate-methylzymosterol-II | cytosol | 5.3.3.1 | - | -
4-amino-5-hydroxymethyl-2-methylpyrimidine synthetase | AIR → Phosphate + Glycolaldehyde + Toxopyrimidine | cytosol | - | - | -
cytosine 5-methyltransferase | S-Adenosyl-L-methionine + Cytosine → S-Adenosyl-homocysteine + H+ + 5-Methylcytosine | cytosol | 2.1.1.37 | - | -
dihydroxy-acid dehydratase (2,3-dihydroxy-3-methylpentanoate) | 2,3-Dihydroxy-3-methylvalerate → H2O + (R)-2-Oxo-3-methylpentanoate | cytosol | 4.2.1.9 | - | -
alpha-amylase | Starch ⇌ Dextrin | cytosol | 3.2.1.1 | - | -
alpha-N-arabinofuranosidase | 2 H2O + Arabinan ⇌ 3 L-Arabinose | cytosol | 3.2.1.55 | - | -
Salicin 6-phosphate glucohydrolase | H2O + Salicin-6P → D-glucose-6-phosphate + Saligenin | cytosol | 3.2.1.86 | - | -
xylan 1,4-beta-xylosidase | H2O + 1,4-beta-D-Xylan ⇌ Xylose | cytosol | 3.2.1.37 | - | -
fatty-acid--CoA ligase (Iso-C16:1) | ATP + CoA + Fatty acid (Iso-C16:1) → PPi + AMP + Iso-C16:1 CoA | cytosol | 6.2.1.3 | - | -
fatty-acid--CoA ligase (anteiso-C17:1) | ATP + CoA + Fatty acid (Anteiso-C17:1) → PPi + AMP + Anteiso-C17:1 CoA | cytosol | 6.2.1.3 | - | -
fatty-acid--CoA ligase (Iso-C17:1) | ATP + CoA + Fatty acid (Iso-C17:1) → PPi + AMP + Iso-C17:1 CoA | cytosol | 6.2.1.3 | - | -
dCMP deaminase (CMP) | H2O + CMP + H+ → NH3 + UMP | cytosol | 3.5.4.12 | - | -
NAD kinase (GTP) | NAD + GTP → NADP + GDP | cytosol | 2.7.1.23 | - | -
NAD kinase (dGTP) | NAD + dGTP → NADP + dGDP | cytosol | 2.7.1.23 | - | -
NAD kinase (dTTP) | NAD + TTP → NADP + dTDP | cytosol | 2.7.1.23 | - | -
cob(I)alamin adenosyltransferase | H2O + ATP + Cbl ⇌ Phosphate + PPi + Calomide | cytosol | 2.5.1.17 | - | -
CDP-glycerol:poly(glycerophosphate) glycerophosphotransferase | 45 CDPglycerol + N-Acetyl-beta-D-mannosaminyl-1,4-N-acetyl-D- glucosaminyldiphosphoundecaprenol → 45 CMP + Prenol-45n teichoic acid | cytosol | 2.7.8.12 | - | -
Poly(glycerol-phosphate) alpha-glucosyltransferase | 45 UDP-glucose + Prenol-45n teichoic acid → 45 UDP + Prenol-45n teichoic acid-glucose substituted | cytosol | 2.4.1.52 | - | -
Teichoic acid (unsubstituted) export | Prenol-45n teichoic acid + Peptidoglycan polymer (n-1 subunits) → Undecaprenylphosphate + glycerol teichoic acid (n=45), linked, unsubstituted | cytosol | 3.6.3.40 | - | -
Teichoic acid (D-alanine substituted) export | Prenol-45n teichoic acid-alanine substituted + Peptidoglycan polymer (n-1 subunits) → Undecaprenylphosphate + glycerol teichoic acid (n=45), linked, D-ala substituted | cytosol | 3.6.3.40 | - | -
isoheptadecanoyl-Diacylglycerol kinase | ATP + 1,2-Diisoheptadecanoyl-sn-glycerol → ADP + 1,2-diisoheptadecanoyl-sn-glycerol 3-phosphate | cytosol | 2.7.1.107 | - | -
anteisoheptadecanoyl-Diacylglycerol kinase | ATP + 1,2-Dianteisoheptadecanoyl-sn-glycerol → ADP + 1,2-dianteisoheptadecanoyl-sn-glycerol 3-phosphate | cytosol | 2.7.1.107 | - | -
isotetradecanoyl-Diacylglycerol kinase | ATP + 1,2-Diisotetradecanoyl-sn-glycerol → ADP + 1,2-diisotetradecanoyl-sn-glycerol 3-phosphate | cytosol | 2.7.1.107 | - | -
isopentadecanoyl-Diacylglycerol kinase | ATP + 1,2-Diisopentadecanoyl-sn-glycerol → ADP + 1,2-diisopentadecanoyl-sn-glycerol 3-phosphate | cytosol | 2.7.1.107 | - | -
anteisopentadecanoyl-Diacylglycerol kinase | ATP + 1,2-Dianteisopentadecanoyl-sn-glycerol → ADP + 1,2-dianteisopentadecanoyl-sn-glycerol 3-phosphate | cytosol | 2.7.1.107 | - | -
isohexadecanoyl-Diacylglycerol kinase | ATP + 1,2-Diisohexadecanoyl-sn-glycerol → ADP + 1,2-diisohexadecanoyl-sn-glycerol 3-phosphate | cytosol | 2.7.1.107 | - | -
palmitoyl-lipoteichoic acid synthesis (n=24), linked, unsubstituted | 24 CDPglycerol + Diglucosyl-1,2 dipalmitoylglycerol → 24 CMP + Palmitoyllipoteichoic acid (n=24), linked, unsubstituted | cytosol | 2.7.8.12 | - | -
palmitoyl-lipoteichoic acid synthesis (n=24), linked, glucose substituted | 24 UDP-glucose + Palmitoyllipoteichoic acid (n=24), linked, unsubstituted → 24 UDP + Palmitoyllipoteichoic acid (n=24), linked, glucose substituted | cytosol | 2.4.1.52 | - | -
myristoyl-lipoteichoic acid synthesis (n=24), linked, unsubstituted | 24 CDPglycerol + Diglucosyl-1,2 dimyristoylglycerol → 24 CMP + Myristoyllipoteichoic acid (n=24), linked, unsubstituted | cytosol | 2.7.8.12 | - | -
myristoyl-lipoteichoic acid synthesis (n=24), linked, glucose substituted | 24 UDP-glucose + Myristoyllipoteichoic acid (n=24), linked, unsubstituted → 24 UDP + Myristoyllipoteichoic acid (n=24), linked, glucose substituted | cytosol | 2.4.1.52 | - | -
stearoyl-lipoteichoic acid synthesis (n=24), linked, unsubstituted | 24 CDPglycerol + Diglucosyl-1,2 distearoylglycerol → 24 CMP + Stearoyllipoteichoic acid (n=24), linked, unsubstituted | cytosol | 2.7.8.12 | - | -
stearoyl-lipoteichoic acid synthesis (n=24), linked, glucose substituted | 24 UDP-glucose + Stearoyllipoteichoic acid (n=24), linked, unsubstituted → 24 UDP + Stearoyllipoteichoic acid (n=24), linked, glucose substituted | cytosol | 2.4.1.52 | - | -
isoheptadecanoyl-lipoteichoic acid synthesis (n=24), linked, unsubstituted | 24 CDPglycerol + Diglucosyl-1,2 diisoheptadecanoylglycerol → 24 CMP + Isoheptadecanoyllipoteichoic acid (n=24), linked, unsubstituted | cytosol | 2.7.8.12 | - | -
isoheptadecanoyl-lipoteichoic acid synthesis (n=24), linked, glucose substituted | 24 UDP-glucose + Isoheptadecanoyllipoteichoic acid (n=24), linked, unsubstituted → 24 UDP + Isoheptadecanoyllipoteichoic acid (n=24), linked, glucose substituted | cytosol | 2.4.1.52 | - | -
anteisoheptadecanoyl-lipoteichoic acid synthesis (n=24), linked, unsubstituted | 24 CDPglycerol + Diglucosyl-1,2 dianteisoheptadecanoylglycerol → 24 CMP + Anteisoheptadecanoyllipoteichoic acid (n=24), linked, unsubstituted | cytosol | 2.7.8.12 | - | -
anteisoheptadecanoyl-lipoteichoic acid synthesis (n=24), linked, glucose substituted | 24 UDP-glucose + Anteisoheptadecanoyllipoteichoic acid (n=24), linked, unsubstituted → 24 UDP + Anteisoheptadecanoyllipoteichoic acid (n=24), linked, glucose substituted | cytosol | 2.4.1.52 | - | -
isotetradecanoyl-lipoteichoic acid synthesis (n=24), linked, unsubstituted | 24 CDPglycerol + Diglucosyl-1,2 diisotetradecanoylglycerol → 24 CMP + Isotetradecanoyllipoteichoic acid (n=24), linked, unsubstituted | cytosol | 2.7.8.12 | - | -
isotetradecanoyl-lipoteichoic acid synthesis (n=24), linked, glucose substituted | 24 UDP-glucose + Isotetradecanoyllipoteichoic acid (n=24), linked, unsubstituted → 24 UDP + Isotetradecanoyllipoteichoic acid (n=24), linked, glucose substituted | cytosol | 2.4.1.52 | - | -
isopentadecanoyl-lipoteichoic acid synthesis (n=24), linked, unsubstituted | 24 CDPglycerol + Diglucosyl-1,2 diisopentadecanoylglycerol → 24 CMP + Isopentadecanoyllipoteichoic acid (n=24), linked, unsubstituted | cytosol | 2.7.8.12 | - | -
isopentadecanoyl-lipoteichoic acid synthesis (n=24), linked, glucose substituted | 24 UDP-glucose + Isopentadecanoyllipoteichoic acid (n=24), linked, unsubstituted → 24 UDP + Isopentadecanoyllipoteichoic acid (n=24), linked, glucose substituted | cytosol | 2.4.1.52 | - | -
anteisopentadecanoyl-lipoteichoic acid synthesis (n=24), linked, unsubstituted | 24 CDPglycerol + Diglucosyl-1,2 dianteisopentadecanoylglycerol → 24 CMP + Anteisopentadecanoyllipoteichoic acid (n=24), linked, unsubstituted | cytosol | 2.7.8.12 | - | -
anteisopentadecanoyl-lipoteichoic acid synthesis (n=24), linked, glucose substituted | 24 UDP-glucose + Anteisopentadecanoyllipoteichoic acid (n=24), linked, unsubstituted → 24 UDP + Anteisopentadecanoyllipoteichoic acid (n=24), linked, glucose substituted | cytosol | 2.4.1.52 | - | -
isohexadecanoyl-lipoteichoic acid synthesis (n=24), linked, unsubstituted | 24 CDPglycerol + Diglucosyl-1,2 diisohexadecanoylglycerol → 24 CMP + Isohexadecanoyllipoteichoic acid (n=24), linked, unsubstituted | cytosol | 2.7.8.12 | - | -
isohexadecanoyl-lipoteichoic acid synthesis (n=24), linked, glucose substituted | 24 UDP-glucose + Isohexadecanoyllipoteichoic acid (n=24), linked, unsubstituted → 24 UDP + Isohexadecanoyllipoteichoic acid (n=24), linked, glucose substituted | cytosol | 2.4.1.52 | - | -
fatty-acid--CoA ligase (Iso-C14:0) | ATP + CoA + H+ + fa1 → PPi + AMP + Iso-C14:0 CoA | cytosol | 6.2.1.3 | - | -
fatty-acid--CoA ligase (anteiso-C15:0) | ATP + CoA + H+ + fa4 → PPi + AMP + Anteiso-C15:0 CoA | cytosol | 6.2.1.3 | - | -
fatty-acid--CoA ligase (Iso-C15:0) | ATP + CoA + H+ + fa3 → PPi + AMP + Iso-C15:0 CoA | cytosol | 6.2.1.3 | - | -
fatty-acid--CoA ligase (Iso-C16:0) | ATP + CoA + H+ + fa6 → PPi + AMP + Iso-C16:0 CoA | cytosol | 6.2.1.3 | - | -
fatty-acid--CoA ligase (anteiso-C17:0) | ATP + CoA + H+ + fa12 → PPi + AMP + Anteiso-C17:0 CoA | cytosol | 6.2.1.3 | - | -
fatty-acid--CoA ligase (Iso-C17:0) | ATP + CoA + H+ + fa11 → PPi + AMP + Iso-C17:0 CoA | cytosol | 6.2.1.3 | - | -
S-Adenosyl-L-methionine:tRNA (uracil-5-)-methyltransferase | S-Adenosyl-L-methionine + tRNA uridine → S-Adenosyl-homocysteine + H+ + tRNA containing thymine | cytosol | 2.1.1.35 | - | -
S-Adenosyl-L-methionine:tRNA (guanine-N1-)-methyltransferase | S-Adenosyl-L-methionine + tRNA guanine → S-Adenosyl-homocysteine + H+ + tRNA containing N1-methylguanine | cytosol | 2.1.1.31 | - | -
S-Adenosyl-L-methionine:tRNA (guanine-N7-)-methyltransferase | S-Adenosyl-L-methionine + tRNA guanine → S-Adenosyl-homocysteine + tRNA containing N7-methylguanine | cytosol | 2.1.1.33 | - | -
rxn11599 | H2O + Penicillin G → H+ + Benzylpenicilloic acid | cytosol | 3.5.2.6 | - | -
4-(phosphonooxy)threonine:NAD oxidoreductase | NAD + 4-(Phosphonooxy)-threonine ⇌ NADH + CO2 + 3-Amino-2-oxopropyl phosphate | cytosol | 1.1.1.262 | - | -
S-Adenosyl-L-methionine:tRNA (uracil-5-)-methyltransferase | S-Adenosyl-L-methionine + tRNA UpsiC → S-Adenosyl-homocysteine + H+ + tRNA TpsiC | cytosol | 2.1.1.35 | - | -
ferrochelatase | Fe2+ + Protoporphyrin ⇌ Heme + 2 H+ | cytosol | - | - | -
adenine phosphoribosyltransferase | PPi + AICAR ⇌ PRPP + C04051 | cytosol | 2.4.2.7 | - | -
3-Hydroxybutyryl-CoA-hydratase | H2O + Crotonyl-CoA ⇌ 3-Hydroxybutyryl-CoA | cytosol | - | - | -
3-Hydroxybutyryl-CoA-reductase | NAD + 3-Hydroxybutyryl-CoA ⇌ NADH + H+ + Acetoacetyl-CoA | cytosol | - | - | -
ferredoxin-NADP reductase | NADP + H+ + ferrodoxin (reduced form 4:2) ⇌ NADPH + ferrodoxin (oxidized form 4:2) | cytosol | 1.18.1.2 | - | -
proline oxidase | L-Proline + Ubiquinone-8 → H+ + 1-Pyrroline-5-carboxylate + Ubiquinol-8 | cytosol | 1.5.1.2 | - | -
Peptidoglycan subunit synthesis | 2 Undecaprenyl-diphospho-N-acetylmuramoyl--N-acetylglucosamine-L-ala-D-glu-meso-2-6-diaminopimeloyl-D-ala-D-ala → 2 H+ + 2 Bactoprenyl diphosphate + two linked disacharide pentapeptide murein units (uncrosslinked, middle of chain) | cytosol | - | - | -
ATP:N-acetyl-D-hexosamine 1-phosphotransferase | ATP + N-Acetyl-D-hexosamine ⇌ ADP + N-Acetyl-alpha-D-hexosamine 1-phosphate | cytosol | 2.7.1.162 | - | -
[enzyme]-S-sulfanylcysteine:tRNA-uridine sulfurtransferase(ATP-hydrolysing) | ATP + tRNA uridine + C15812 ⇌ PPi + AMP + C15811 + tRNA containing s2U | cytosol | 2.8.1.4 | - | -
GDP-mannose: D-fructose-6-phosphate 2-alpha-D-mannosyltransferase | GDP + Mannosylfructose 6-phosphate → D-fructose-6-phosphate + GDP-mannose | cytosol | 2.4.1.246 | - | -
ATP:[protein]-L-tyrosine O-phosphotransferase (receptor-type) | ATP + Protein tyrosine → ADP + Protein tyrosine phosphate | cytosol | 2.7.10.1, 2.7.10.2, 2.7.12.1, 2.7.12.2 | - | -
Protein-tyrosine-phosphate phosphohydrolase | H2O + Protein tyrosine phosphate → Phosphate + H+ + Protein tyrosine | cytosol | 3.1.3.48 | - | -
Alditol:NAD+ 1-oxidoreductase | NADH + H+ + Aldose → NAD + Alditol | cytosol | 1.1.1.21 | - | -
Alditol:NADP+ 1-oxidoreductase | NADP + Alditol ⇌ NADPH + H+ + Aldose | cytosol | 1.1.1.21 | - | -